DTTP biosynthesis in Ditibartonella apihabitans

Class: Pyrimidine metabolism. Proteins placed by automatic annotation (unreviewed entries).

Member: thymidylate synthase (EC 2.1.1.45). Genes: thyA (BBC0178_010020, A0A1U9MB15)
  dUMP + (6R)-5,10-methylene-5,6,7,8-tetrahydrofolate = 7,8-dihydrofolate + dTMP [RHEA:12104]
